Organism: Arabidopsis thaliana
Source: MapMan bin assignment (MapMan store resource 532)

Genes assigned to this bin (5):
EC1.1, EC1.2, EC1.3, EC1.4, EC1.5

MapMan bin: Phytohormone action > signalling peptides > CRP (cysteine-rich-peptide) category > EC1-peptide activity > EC1-precursor polypeptide
Identifier: 11.10.2.5.1
Parent bin: Phytohormone action > signalling peptides > CRP (cysteine-rich-peptide) category > EC1-peptide activity
